Aminoacyl-tRNA synthetases in Tardiphaga robiniae 581

Genome GCF_014189415.1 (Alphaproteobacteria); 22 of 26 orthologous groups present.

- AlaS, Alanyl-tRNA synthetase (COG0013; EC 6.1.1.7): HB776_RS13655 (WP_184518464.1, 893 aa)
- ArgS, Arginyl-tRNA synthetase (COG0018; EC 6.1.1.19): HB776_RS06915 (WP_184516301.1, 597 aa)
- AspS, Aspartyl-tRNA synthetase (COG0173; EC 6.1.1.12): HB776_RS10040 (WP_149532421.1, 590 aa)
- CysS, Cysteinyl-tRNA synthetase (COG0215; EC 6.1.1.16): HB776_RS05015 (WP_184515703.1, 464 aa)
- GatA, Asp-tRNAAsn/Glu-tRNAGln amidotransferase A subunit or related amidase (COG0154; EC 6.3.5.7): HB776_RS01580 (WP_184514534.1, 467 aa), HB776_RS07490 (WP_184516506.1, 474 aa), HB776_RS09280 (WP_184517115.1, 479 aa), HB776_RS09285 (WP_184517117.1, 475 aa), HB776_RS09745 (WP_184517297.1, 490 aa), HB776_RS11200 (WP_184517720.1, 492 aa), HB776_RS13925 (WP_184518611.1, 454 aa), HB776_RS17835 (WP_184511770.1, 467 aa), HB776_RS18045 (WP_184511800.1, 510 aa), HB776_RS18685 (WP_184511887.1, 504 aa), HB776_RS18985 (WP_184511923.1, 471 aa), HB776_RS19950 (WP_184512041.1, 445 aa), HB776_RS21350 (WP_210291505.1, 386 aa), HB776_RS22430 (WP_184512329.1, 471 aa), HB776_RS26065 (WP_184512927.1, 609 aa), HB776_RS27800 (WP_184513307.1, 394 aa), HB776_RS28255 (WP_184513414.1, 474 aa)
- GatB, Asp-tRNAAsn/Glu-tRNAGln amidotransferase B subunit (COG0064): HB776_RS11185 (WP_184517713.1, 494 aa)
- GatC, Asp-tRNAAsn/Glu-tRNAGln amidotransferase C subunit (COG0721): HB776_RS11210 (WP_184517722.1, 95 aa)
- GlyS, Glycyl-tRNA synthetase beta subunit (COG0751; EC 6.1.1.14): HB776_RS28325 (WP_184513430.1, 696 aa)
- GlyQ, Glycyl-tRNA synthetase alpha subunit (COG0752; EC 6.1.1.14): HB776_RS28320 (WP_184513429.1, 310 aa)
- HisS, Histidyl-tRNA synthetase (COG0124; EC 6.1.1.21): HB776_RS29820 (WP_184513779.1, 543 aa)
- IleS, Isoleucyl-tRNA synthetase (COG0060; EC 6.1.1.5): HB776_RS29780 (WP_184513771.1, 1010 aa)
- LeuS, Leucyl-tRNA synthetase (COG0495; EC 6.1.1.4): HB776_RS23985 (WP_184512501.1, 869 aa)
- LysS, Lysyl-tRNA synthetase (class I) (COG1384; EC 6.1.1.6): HB776_RS26305 (WP_184512983.1, 547 aa)
- MetG, Methionyl-tRNA synthetase (COG0143; EC 6.1.1.10): HB776_RS07605 (WP_184516530.1, 521 aa)
- PheS, Phenylalanyl-tRNA synthetase alpha subunit (COG0016; EC 6.1.1.20): HB776_RS24345 (WP_184512534.1, 360 aa)
- PheT, Phenylalanyl-tRNA synthetase beta subunit (COG0072; EC 6.1.1.20): HB776_RS24340 (WP_184512533.1, 801 aa)
- ProS, Prolyl-tRNA synthetase (COG0442; EC 6.1.1.15): HB776_RS06500 (WP_184516173.1, 439 aa)
- SerS, Seryl-tRNA synthetase (COG0172; EC 6.1.1.11): HB776_RS06960 (WP_184516315.1, 434 aa), HB776_RS18175 (WP_184511820.1, 309 aa)
- TrpS, Tryptophanyl-tRNA synthetase (COG0180; EC 6.1.1.2): HB776_RS23320 (WP_093757729.1, 350 aa)
- TyrS, Tyrosyl-tRNA synthetase (COG0162; EC 6.1.1.1): HB776_RS08800 (WP_184516923.1, 416 aa)
- ThrS, Threonyl-tRNA synthetase (COG0441; EC 6.1.1.3): HB776_RS04300 (WP_184515482.1, 403 aa), HB776_RS12695 (WP_184518146.1, 677 aa)
- ValS, Valyl-tRNA synthetase (COG0525; EC 6.1.1.9): HB776_RS08015 (WP_184516697.1, 957 aa)
Not found in this genome: AsnS (COG0017), GRS1 (COG0423), LysU (COG1190), SepRS (COG2024)
